# Histidine metabolism - Vigna radiata (mung bean)
KEGG pathway vra00340
Organism: Vigna radiata (mung bean) (Eukaryotes > Plants > Eudicots > Pea family)
Genes are placed on KEGG's reference pathway by orthology. The organism may not use every step.
Class: Metabolism > Amino acid metabolism

[Histidine biosynthesis, PRPP => histidine (module M00026, complete in this genome)]
1) 5-Phospho-alpha-D-ribose 1-diphosphate <=> 1-(5-Phospho-D-ribosyl)-ATP. 1-(5-Phospho-D-ribosyl)-ATP + Diphosphate <=> ATP + 5-Phospho-alpha-D-ribose 1-diphosphate (R01071, EC 2.4.2.17). Catalysed by ATP phosphoribosyltransferase: 106776197.
2) 1-(5-Phospho-D-ribosyl)-ATP => Phosphoribosyl-AMP. 1-(5-Phospho-D-ribosyl)-ATP + H2O <=> Phosphoribosyl-AMP + Diphosphate (R04035, EC 3.6.1.31). Catalysed by phosphoribosyl-AMP cyclohydrolase / phosphoribosyl-ATP pyrophosphohydrolase: 106757648.
3) Phosphoribosyl-AMP => 5-(5-Phospho-D-ribosylaminoformimino)-1-(5-phosphoribosyl)-imidazole-4-carboxamide. Phosphoribosyl-AMP + H2O <=> 5-(5-Phospho-D-ribosylaminoformimino)-1-(5-phosphoribosyl)-imidazole-4-carboxamide (R04037, EC 3.5.4.19). Catalysed by phosphoribosyl-AMP cyclohydrolase / phosphoribosyl-ATP pyrophosphohydrolase: 106757648.
4) 5-(5-Phospho-D-ribosylaminoformimino)-1-(5-phosphoribosyl)-imidazole-4-carboxamide <=> N-(5'-Phospho-D-1'-ribulosylformimino)-5-amino-1-(5''-phospho-D-ribosyl)-4-imidazolecarboxamide (R04640, EC 5.3.1.16). Catalysed by phosphoribosylformimino-5-aminoimidazole carboxamide ribotide isomerase: 106760183.
5) N-(5'-Phospho-D-1'-ribulosylformimino)-5-amino-1-(5''-phospho-D-ribosyl)-4-imidazolecarboxamide => D-erythro-1-(Imidazol-4-yl)glycerol 3-phosphate. N-(5'-Phospho-D-1'-ribulosylformimino)-5-amino-1-(5''-phospho-D-ribosyl)-4-imidazolecarboxamide + L-Glutamine <=> D-erythro-1-(Imidazol-4-yl)glycerol 3-phosphate + 1-(5'-Phosphoribosyl)-5-amino-4-imidazolecarboxamide + L-Glutamate (R04558, EC 4.3.2.10). Catalysed by imidazole glycerol-phosphate synthase: 106780151.
6) D-erythro-1-(Imidazol-4-yl)glycerol 3-phosphate => 3-(Imidazol-4-yl)-2-oxopropyl phosphate. D-erythro-1-(Imidazol-4-yl)glycerol 3-phosphate <=> 3-(Imidazol-4-yl)-2-oxopropyl phosphate + H2O (R03457, EC 4.2.1.19). Catalysed by imidazoleglycerol-phosphate dehydratase: 106754111, 106771046.
7) 3-(Imidazol-4-yl)-2-oxopropyl phosphate <=> L-Histidinol phosphate. L-Histidinol phosphate + 2-Oxoglutarate <=> 3-(Imidazol-4-yl)-2-oxopropyl phosphate + L-Glutamate (R03243, EC 2.6.1.9). Catalysed by histidinol-phosphate aminotransferase: 106772547, 106773466.
8) L-Histidinol phosphate => L-Histidinol. L-Histidinol phosphate + H2O <=> L-Histidinol + Orthophosphate (R03013, EC 3.1.3.15). Catalysed by inositol-phosphate phosphatase / L-galactose 1-phosphate phosphatase / histidinol-phosphatase: 106762079.
9) L-Histidinol => L-Histidinal. L-Histidinol + NAD+ <=> L-Histidinal + NADH + H+ (R03012, EC 1.1.1.23). Catalysed by histidinol dehydrogenase: 106752873, 106774562.
10) L-Histidinal => L-Histidine. L-Histidinal + H2O + NAD+ <=> L-Histidine + NADH + H+ (R01163, EC 1.1.1.23). Catalysed by histidinol dehydrogenase: 106752873, 106774562.

[Further reactions]
  L-Glutamate + L-Cysteine => gamma-L-Glutamyl-L-cysteine. ATP + L-Glutamate + L-Cysteine <=> ADP + Orthophosphate + gamma-L-Glutamyl-L-cysteine (R00894, EC 6.3.2.2). Catalysed by glutamate---cysteine ligase: 106767912, 106776600.
  Imidazole-4-acetaldehyde => Imidazole-4-acetate. Imidazole-4-acetaldehyde + NAD+ + H2O <=> Imidazole-4-acetate + NADH + H+ (R04065, EC 1.2.1.3). Catalysed by aldehyde dehydrogenase (NAD+): 106758153, 106765066, 106765921, 106769274, 106769426, 106769529, 106771087, 106777172, 106779020, 106779917; aldehyde dehydrogenase family 7 member A1: 106762243.
  Carnosine => beta-Alanyl-N(pi)-methyl-L-histidine. S-Adenosyl-L-methionine + Carnosine <=> S-Adenosyl-L-homocysteine + beta-Alanyl-N(pi)-methyl-L-histidine (R02144, EC 2.1.1.22). Catalysed by carnosine N-methyltransferase: 106776034.

[Modules complete in this genome]
  Histidine biosynthesis, PRPP => histidine (M00026)
